arachidonate biosynthesis I (6-desaturase, lower eukaryotes)

Organism: Chlamydomonas reinhardtii
Source: ChlamyCyc 9.0 (computationally predicted pathway/genome database)

Steps:
1. a [glycerolipid]-linoleate + oxygen + 2 ferrocytochrome b5 + 2 H+ => a [glycerolipid]-γ-linolenate + 2 ferricytochrome b5 + 2 H2O (EC 1.14.19.47; RXN-11680)
   no enzyme is linked to this step in the database
2. a [glycerolipid]-γ-linolenate + coenzyme A => γ-linolenoyl-CoA + a glycerolipid (EC 2.3.1.23; RXN-16043)
   no enzyme is linked to this step in the database
3. malonyl-CoA + γ-linolenoyl-CoA + H+ => 3-oxodihomo γ-linolenoyl-CoA + coenzyme A + CO2 (EC 2.3.1; RXN-12777)
   no enzyme is linked to this step in the database
4. 3-oxodihomo γ-linolenoyl-CoA + NAD(P)H + H+ => (3R)-hydroxydihomo γ-linolenoyl-CoA + NAD(P)+ (EC 1.1.1.330; RXN-12968)
   no enzyme is linked to this step in the database
5. (3R)-hydroxydihomo γ-linolenoyl-CoA => (2E,8Z,11Z,14Z)-icosatetraenoyl-CoA + H2O (EC 4.2.1.134; RXN-12969)
   no enzyme is linked to this step in the database
6. (2E,8Z,11Z,14Z)-icosatetraenoyl-CoA + NADH + H+ => dihomo γ-linolenoyl-CoA + NAD+ (EC 1.3.1.93; RXN-12971)
   no enzyme is linked to this step in the database
7. dihomo γ-linolenoyl-CoA + a glycerolipid => a [glycerolipid]-di-homo-γ-linolenate + coenzyme A (EC 2.3.1.23; RXN-16044)
   no enzyme is linked to this step in the database
8. a [glycerolipid]-di-homo-γ-linolenate + 2 ferrocytochrome b5 + oxygen + 2 H+ => a [glycerolipid]-arachidonate + 2 ferricytochrome b5 + 2 H2O (EC 1.14.19.30; RXN-8346)
   enzyme: di-homo-γ-linolenate Δ5 desaturase, encoded by Cre10.g453600; evidence: curator inference, PMID 19409111

Genes (1): Cre10.g453600

Identifier: PWY-5353
Synonyms: arachidonic acid biosynthesis I (lower eukaryotes); arachidonic acid biosynthesis
Pathway class: Arachidonate Biosynthesis
Evidence: computational

Summary:
Supporting evidence for this pathway in Chlamydomonas reinhardtii: Enzyme(s) that catalyzes one or more of the key reactions in this pathway were predicted in Chlamydomonas reinhardtii.

Summary from MetaCyc:

General Background

Long-chain polyunsaturated fatty acids (PUFAs) are fatty acid that have 13 or more carbon atoms and contain more than one double bond in their backbone. The PUFAs that have 2 or more cis double bonds separated from each other by a single methylene group generally belong to the essential fatty acids which are all either ω3 or ω6 fatty acids, meaning that there will be a double bond at carbon 3 or 6, respectively, from the end of the molecule.

PUFAs are not commonly found in higher plants, which typically produce saturated and mono-unsaturated long chain fatty acids as common constituents of the plant cuticle. They are produced in many algae, mosses and ferns, where they are found in all major glycerol lipids and represent major constituents of membranes [PMID 16728405].

Arachidonate (arachidonic acid) is a polyunsaturated ω-6 fatty acid with a 20-carbon chain and four cis-double bonds. It is produced de novo at high levels by mosses, by some lower eukaryotes (e.g. Euglena), and by some marine bacteria adapted to low temperatures and high pressures.

About this Pathway

Some fungi, such as the filamentous fungus Mortierella alpina, are capable of producing a large amount of arachidonate de novo. Arachidonate production by certain species of moss is also well documented.

The biosynthesis of arachidonate and (5Z,8Z,11Z,14Z,17Z)-icosapentaenoate in the moss Physcomitrella patens starts with linoleate (18:2Δ9,12) and α-linolenate(18:3Δ9,12,15), respectively, and involves sequential Δ6 desaturation, elongation, and Δ5 desaturation. The desaturases and elongases involved in long chain polyunsaturated fatty acids biosynthesis require that the substrates are esterified to coenzyme A [PMID 12835316]. Fatty acid elongase complexes comprise of the β-keto-acyl-CoA synthase, ketoacyl-CoA reductase, hydroxyacyl-CoA reductase and the enoyl-CoA reductase enzyme activities [PMID 15292371].

An acyl-lipid 6-desaturase was identified and cloned in Physcomitrella patens [PMID 9744093], as were a Δ6-acyl-CoA elongase [PMID 12164806] and an acyl-lipid 5-desaturase [PMID 16728405]. The Δ5 and Δ6 desaturases are front-loading desatrurases, and introduce the new double bonds between the carboxyl end of the fatty acid and an existing double bond. Unlike mamalian Δ5 and Δ6 desaturases, which act on acyl-coAs, the enzymes from lower plants, fungi, worms and algae prefer to act on fatty acids that are incorporated at the sn-2 position of glycerolipids [PMID 12835316]. The elongase, on the other hand, acts on coenzyme A-linked substrates. Thus, following the Δ6 desaturation the fatty acids have to be transferred from a lipid to CoA for elongation, after which they are transferred back to a lipid for the Δ5 desaturation [PMID 12835316].

See also icosapentaenoate biosynthesis I (lower eukaryotes).
